One subsystem of E_coli_KTE31_388739.3_r30_removed (MGXlab/DNNGIOR), a genome-scale metabolic model of Roseobacter sp. SK209-2-6: 8 reactions and 11 genes.
The model file names no subsystems; reactions are grouped by the subsystem or pathway that their identifiers have in BiGG, VMH, KEGG or MetaCyc, so a group may be only a fragment of its pathway.

reaction | equation | compartment | EC | gene rule | PMID
phosphoenolpyruvate:D-arabinose-5-phosphate C-(1-carboxyvinyl)transferase (phosphate-hydrolysing, 2-carboxy-2-oxoethyl-forming) | H2O + Phosphoenolpyruvate + D-Arabinose5-phosphate => 3-Deoxy-D-manno-octulosonate8-phosphate + Phosphate | cytosol | 2.5.1.55, 4.1.2.16 | fig|388739.3.peg.3043 | -
CTP:3-deoxy-D-manno-octulosonate cytidylyltransferase | CTP + KDO => CMP-KDO + PPi + H+ | cytosol | 2.7.7.38 | fig|388739.3.peg.1570 | -
CMP-3-deoxy-D-manno-oct-2-ulosonate:(KDO)-lipid IVA 3-deoxy-D-manno-oct-2-ulosonate transferase | KDO-lipid IV(A) + CMP-KDO <=> CMP + H+ + kdo2-lipid iva | cytosol | 2.4.99.13 | fig|388739.3.peg.1808 or fig|388739.3.peg.3453 | -
(R)-3-Hydroxytetradecanoly-[acyl-carrier-protein]:UDP-N-acetyl-glucosamine 3-O-(3-hydroxytetradecanoyl)transferase | UDP-N-acetylglucosamine + H+ + HMA => UDP-3-O-(beta-hydroxymyristoyl)-N-acetylglucosamine + ACP | cytosol | 2.3.1.129 | fig|388739.3.peg.805 or fig|388739.3.peg.992 or fig|388739.3.peg.2484 | -
UDP-3-O-[(3R)-3-hydroxymyristoyl]-N-acetylglucosamine amidohydrolase | UDP-3-O-(beta-hydroxymyristoyl)-N-acetylglucosamine + H2O <=> Acetate + UDP-3-O-(beta-hydroxymyristoyl)-D-glucosamine | cytosol | 3.5.1.108 | fig|388739.3.peg.3403 | -
(3R)-3-hydroxymyristoyl-[acyl-carrier protein]:UDP-3-O-[(3R)-3-hydroxymyristoyl]-alpha-D-glucosamine N-acetyltransferase | UDP-3-O-(beta-hydroxymyristoyl)-D-glucosamine + HMA => UDP-2,3-bis(3-hydroxytetradecanoyl)glucosamine + ACP | cytosol | 2.3.1.191 | fig|388739.3.peg.993 | -
UDP-2,3-bis(3-hydroxytetradecanoyl)glucosamine:2,3-bis-(3-hydroxytetradecanoyl)-alpha-D-glucosaminyl-1-phosphate 2,3-bis(3-hydroxytetradecanoyl)-glucosaminyltransferase | UDP-2,3-bis(3-hydroxytetradecanoyl)glucosamine + Lipid X <=> UDP + Lipid A disaccharide | cytosol | 2.4.1.182 | fig|388739.3.peg.807 | -
ATP:2,3,2',3'-tetrakis(3-hydroxytetradecanoyl)-D-glucosaminyl-beta-D-1,6-glucosaminyl-alpha-phosphate 4-O'-phosphotransferase | Lipid A disaccharide + ATP => Lipid IV(A) + ADP + H+ | cytosol | 2.7.1.130 | fig|388739.3.peg.1807 | -

Genes: fig|388739.3.peg.1807, fig|388739.3.peg.3043, fig|388739.3.peg.807, fig|388739.3.peg.993, fig|388739.3.peg.3403, fig|388739.3.peg.1570, fig|388739.3.peg.1808, fig|388739.3.peg.3453, fig|388739.3.peg.805, fig|388739.3.peg.992, fig|388739.3.peg.2484

Subsystem: Lipopolysaccharide biosynthesis